Aromatic Compounds Degradation, B Ketoadipate pathway in Sinomonas humi MUSC 117
Subsystem of EMBL GEMs Sinomonas humi MUSC 117, a genome-scale metabolic model of Sinomonas humi MUSC 117. It holds 9 reactions and 10 genes.
The model file names no subsystems; reactions are grouped by the subsystem or pathway that their identifiers have in BiGG, VMH, KEGG or MetaCyc, so a group may be only a fragment of its pathway.

1. 4 hydroxybenzoate NADPHoxygen oxidoreductase  3 hydroxylating, EC 1.14.13.33
   4-Hydroxybenzoate + H+ + NADPH + O2 => H2O + NADP+ + 3,4-Dihydroxybenzoate  (cytosol)
   Genes: WP_043125902.1

2. Protocatechuate 3 4 dioxygenase, EC 1.13.11.3
   O2 + 3,4-Dihydroxybenzoate => 2 H+ + Cis,cis-Butadiene-1,2,4-tricarboxylate  (cytosol)
   Genes: WP_043126094.1 and WP_052207479.1

3. MUCCY kt, EC 5.5.1.2
   H+ + Cis,cis-Butadiene-1,2,4-tricarboxylate => 4-Carboxymuconolactone  (cytosol)
   Genes: WP_052207480.1

4. 4CMLCL kt, EC 4.1.1.44
   H+ + 4-Carboxymuconolactone => CO2 + 5-Oxo-4,5-dihydrofuran-2-acetate  (cytosol)
   Genes: WP_081998626.1

5. 3-oxoadipate enol-lactone hydrolase, EC 3.1.1.24
   H2O + 5-Oxo-4,5-dihydrofuran-2-acetate => H+ + 3-Oxoadipate  (cytosol)
   Genes: WP_043125883.1

6. 3-oxoadipate CoA-transferase, EC 2.8.3.6
   Succinyl-CoA + 3-Oxoadipate => 3-Oxoadipyl-CoA + Succinate  (cytosol)
   Genes: WP_043125887.1 and WP_081998616.1

7. Benzoate 1,2-dioxygenase, EC 1.14.12.10
   H+ + NADH + O2 + Benzoate => NAD+ + Cis-1,2-Dihydroxycyclohexa-3,5-diene-1-carboxylate  (cytosol)

8. 1,2-dihydrodihydroxybenzoate dehydrogenase, EC 1.3.1.25
   NAD+ + Cis-1,2-Dihydroxycyclohexa-3,5-diene-1-carboxylate => CO2 + NADH + Catechol  (cytosol)
   Genes: WP_043122702.1

9. Dehydroshikimate dehydratase, EC 4.2.1.118
   3-Dehydroshikimate => H2O + 3,4-Dihydroxybenzoate  (cytosol)
   Genes: WP_043125830.1